One subsystem of EMBL GEMs Vibrio proteolyticus NBRC 13287, a genome-scale metabolic model of Vibrio proteolyticus NBRC 13287: 11 reactions and 11 genes.
The model file names no subsystems; reactions are grouped by the subsystem or pathway that their identifiers have in BiGG, VMH, KEGG or MetaCyc, so a group may be only a fragment of its pathway.

1. Allantoinase, EC 3.5.2.5
   Allantoin + H2O => Allantoate + H+  (cytosol)
   Genes: WP_021705122.1

2. Carbamate kinase, EC 2.7.2.2
   ATP + CO2 + Ammonium <=> ADP + Carbamoyl phosphate + 2 H+  (cytosol)
   Genes: WP_021707239.1

3. GLYCL 2, EC 2.1.2.10
   CO2 + 5,10-Methylenetetrahydrofolate + NADH + Ammonium => Glycine + NAD+ + 5,6,7,8-Tetrahydrofolate  (cytosol)
   Genes: WP_021706348.1

4. Nitrous oxide reductase (nadh), EC 1.7.99.6
   H+ + Nitrous oxide + NADH => H2O + NAD+ + Nitrogen  (cytosol)
   Genes: WP_021707099.1

5. Nitrate reductase (Ubiquinol-8)
   Ubiquinol-8 [cytosol] + Nitrate [periplasm] => Ubiquinone-8 [cytosol] + H2O [periplasm] + Nitrite [periplasm]
   Genes: WP_021705313.1 and WP_021705314.1 and WP_021705315.1

6. Nitrate reductase (Menaquinol-8) (periplasm), EC 1.7.99.4
   Menaquinol 8 [cytosol] + Nitrate [periplasm] => Menaquinone 8 [cytosol] + H2O [periplasm] + Nitrite [periplasm]
   Genes: WP_021705313.1 and WP_021705314.1 and WP_021705315.1

7. Nitric oxide dioxygenase, EC 1.14.12.17
   NADH + 2 Nitric oxide + 2 O2 => H+ + NAD+ + 2 Nitrate  (cytosol)
   Genes: WP_021706524.1

8. Ferredoxin-nitrate reductase, EC 1.7.7.2
   2 H+ + Nitrate + 2 Reduced ferredoxin => H2O + Nitrite + 2 Oxidized ferredoxin  (cytosol)
   Genes: WP_021705205.1

9. Nitric oxide dioxygenase, EC 1.14.12.17
   NADPH + 2 Nitric oxide + 2 O2 => H+ + NADP+ + 2 Nitrate  (cytosol)
   Genes: WP_021706524.1

10. Tyramine:oxygen oxidoreductase(deaminating)(flavin-containing) (periplasm), EC 1.4.99.4
   H2O + O2 + Tyramine => 4-Hydroxyphenylacetaldehyde + Hydrogen peroxide + Ammonium  (periplasm)

11. Ureidoglycolate hydrolase, EC 3.5.3.19
   2 H+ + H2O + (-)-Ureidoglycolate => CO2 + Glyoxylate + 2 Ammonium  (cytosol)
   Genes: WP_021705125.1 or WP_021706880.1

Genes: WP_021705122.1, WP_021707239.1, WP_021706348.1, WP_021707099.1, WP_021705205.1, WP_021705313.1, WP_021705314.1, WP_021705315.1, WP_021706524.1, WP_021705125.1, WP_021706880.1

Subsystem: Nitrogen metabolism